# Butanoate metabolism - Mus caroli (Ryukyu mouse)
KEGG pathway mcal00650
Organism: Mus caroli (Ryukyu mouse) (Eukaryotes > Animals > Mammals > Rodents)
Derived from the reference map by orthology, which does not show that the pathway is active here.
Class: Metabolism > Carbohydrate metabolism

GABA (gamma-Aminobutyrate) shunt (module M00027, complete in this genome):
1. L-Glutamate => 4-Aminobutanoate. L-Glutamate <=> 4-Aminobutanoate + CO2 (R00261, EC 4.1.1.15). Catalysed by glutamate decarboxylase: Gad2 (110285009), Gad1 (110309811).
2. 4-Aminobutanoate <=> Succinate semialdehyde. 4-Aminobutanoate + 2-Oxoglutarate <=> Succinate semialdehyde + L-Glutamate (R01648, EC 2.6.1.19). Catalysed by 4-aminobutyrate aminotransferase / (S)-3-amino-2-methylpropionate transaminase: Abat (110311378).
3. Succinate semialdehyde => Succinate. Succinate semialdehyde + NAD+ + H2O <=> Succinate + NADH + H+ (R00713, EC 1.2.1.24). Catalysed by succinate-semialdehyde dehydrogenase: Aldh5a1 (110307907).

Ketone body biosynthesis, acetyl-CoA => acetoacetate/3-hydroxybutyrate/acetone (module M00088, partly present):
1. Acetyl-CoA <=> Acetoacetyl-CoA. 2 Acetyl-CoA <=> CoA + Acetoacetyl-CoA (R00238, EC 2.3.1.9). Catalysed by acetyl-CoA C-acetyltransferase: 110283774, 110283775, Acat1 (110301944).
2. Acetoacetyl-CoA + Acetyl-CoA => (S)-3-Hydroxy-3-methylglutaryl-CoA. (S)-3-Hydroxy-3-methylglutaryl-CoA + CoA <=> Acetyl-CoA + H2O + Acetoacetyl-CoA (R01978, EC 2.3.3.10). Catalysed by hydroxymethylglutaryl-CoA synthase: Hmgcs2 (110291749), Hmgcs1 (110307781).
3. (S)-3-Hydroxy-3-methylglutaryl-CoA => Acetoacetate + Acetyl-CoA. (S)-3-Hydroxy-3-methylglutaryl-CoA <=> Acetyl-CoA + Acetoacetate (R01360, EC 4.1.3.4). Catalysed by hydroxymethylglutaryl-CoA lyase: Hmgcl (110293494), Hmgcll1 (110301939).
4. Acetoacetate <=> (R)-3-Hydroxybutanoate. (R)-3-Hydroxybutanoate + NAD+ <=> Acetoacetate + NADH + H+ (R01361, EC 1.1.1.30). Catalysed by 3-hydroxybutyrate dehydrogenase: Bdh1 (110311243).
5. From the product of step 3: Acetoacetate => Acetone. Reaction R01366. No gene is listed for this step.

Further reactions:
  Acetoacetate <=> Acetoacetyl-CoA. Succinyl-CoA + Acetoacetate <=> Succinate + Acetoacetyl-CoA (R00410, EC 2.8.3.5). Catalysed by 3-oxoacid CoA-transferase: Oxct2 (110292194), Oxct1 (110310194).
  Acetoacetate => Acetoacetyl-CoA. ATP + Acetoacetate + CoA <=> AMP + Diphosphate + Acetoacetyl-CoA (R01357, EC 6.2.1.16). Catalysed by acetoacetyl-CoA synthetase: Aacs (110294549).
  Butanoyl-CoA => Crotonoyl-CoA. Butanoyl-CoA + FAD <=> FADH2 + Crotonoyl-CoA (R01175, EC 1.3.8.1). Catalysed by butyryl-CoA dehydrogenase: Acads (110294359).
  Butanoic acid => Butanoyl-CoA. ATP + Butanoic acid + CoA <=> AMP + Diphosphate + Butanoyl-CoA (R01176, EC 6.2.1.2). Catalysed by medium-chain acyl-CoA synthetase: Acsm5 (110297662), Acsm2b (110297791), Acsm4 (110298435), Acsm3 (110298807); medium-chain acyl-CoA ligase / lipoate-activating enzyme: Acsm1 (110297667).
  Crotonoyl-CoA <=> (S)-3-Hydroxybutanoyl-CoA. (S)-3-Hydroxybutanoyl-CoA <=> Crotonoyl-CoA + H2O (R03026, EC 4.2.1.17). Catalysed by enoyl-CoA hydratase: Echs1 (110298759); enoyl-CoA hydratase / 3-hydroxyacyl-CoA dehydrogenase / 3,2-trans-enoyl-CoA isomerase: Ehhadh (110311920); enoyl-CoA hydratase / long-chain 3-hydroxyacyl-CoA dehydrogenase: Hadha (110294690).
  (S)-3-Hydroxybutanoyl-CoA <=> Acetoacetyl-CoA. (S)-3-Hydroxybutanoyl-CoA + NAD+ <=> Acetoacetyl-CoA + NADH + H+ (R01975, EC 1.1.1.35). Catalysed by 3-hydroxyacyl-CoA dehydrogenase: Hadh (110290812); enoyl-CoA hydratase / 3-hydroxyacyl-CoA dehydrogenase / 3,2-trans-enoyl-CoA isomerase: Ehhadh.
  2-Oxoglutarate => 2-Hydroxyglutarate. 2-Hydroxyglutarate + FAD <=> 2-Oxoglutarate + FADH2 (R03534, EC 1.1.99.2). Catalysed by 2-hydroxyglutarate dehydrogenase: L2hgdh (110307199).

Compounds on the reference map, across all species:
Pyruvate; Acetyl-CoA; L-Glutamate; 2-Oxoglutarate; Succinate; Succinyl-CoA; Fumarate; Methanol; Butanoyl-CoA; Acetoacetate; Acetone; Succinate semialdehyde; Butanoic acid; Acetoacetyl-CoA; 4-Aminobutanoate; (S)-3-Hydroxy-3-methylglutaryl-CoA; (R)-Malate; Diacetyl; (R)-Acetoin; Crotonoyl-CoA; 4-Hydroxybutanoic acid; (R)-3-Hydroxybutanoate; (S)-3-Hydroxybutanoyl-CoA; Maleic acid; Butanal; (S)-Acetoin; Propan-2-ol; Vinylacetyl-CoA; Glutaconyl-1-CoA; Butanoylphosphate; 2-Hydroxyglutarate; (R,R)-Butane-2,3-diol; (S,S)-Butane-2,3-diol; 2-Hydroxyglutaryl-CoA; (R)-3-Hydroxybutanoyl-CoA; (R)-3-((R)-3-Hydroxybutanoyloxy)butanoate; (S)-2-Acetolactate; 1-Butanol; Poly-beta-hydroxybutyrate; 3-Butynoate; 3-Butyn-1-al; 3-Butyn-1-ol; 4-Hydroxybutyryl-CoA; Methyl acetate; meso-2,3-Butanediol; Propane; Butane

Modules complete in this genome:
  GABA (gamma-Aminobutyrate) shunt (M00027)

Related pathways:
  Glycolysis / Gluconeogenesis; Citrate cycle (TCA cycle); Alanine, aspartate and glutamate metabolism; Arginine and proline metabolism; Pyruvate metabolism; Vitamin B6 metabolism
